One subsystem of AGORA2 Paenibacillus phocaensis DSM 101777, a genome-scale metabolic model of Paenibacillus phocaensis DSM 101777, version 2.01: 15 reactions and 25 genes.
Reactions are grouped by the subsystem they have in other AGORA2 strains.

1. D-Fructose 1-Phosphate D-Glyceraldehyde-3-Phosphate-Lyase, EC 4.1.2.13
   D-Fructose 1-phosphate <-> Dihydroxyacetone phosphate + D-Glyceraldehyde  (cytoplasm)
   Genes: BN3795_RS09260

2. L-fuculose 1-phosphate aldolase, EC 4.1.2.17
   L-Fuculose 1-phosphate <-> Dihydroxyacetone phosphate + (S)-lactaldehyde  (cytoplasm)
   Genes: BN3795_RS11390

3. Rhamnulose-1-phosphate aldolase, EC 4.1.2.19
   L-Rhamnulose 1-phosphate <-> Dihydroxyacetone phosphate + (S)-lactaldehyde  (cytoplasm)
   Genes: (BN3795_RS11410 and BN3795_RS11410) or BN3795_RS11445

4. L-fucose isomerase, EC 5.3.1.25
   L-fucose <-> L-fuculose  (cytoplasm)
   Genes: BN3795_RS11385

5. L-fuculokinase, EC 2.7.1.51
   ATP + L-fuculose -> ADP + L-Fuculose 1-phosphate + H+  (cytoplasm)

6. Hexokinase (D-Mannose:ATP), EC 2.7.1.1, 2.7.1.7
   ATP + D-Mannose -> ADP + H+ + D-Mannose 6-phosphate  (cytoplasm)

7. Mannose-6-Phosphate Isomerase, EC 5.3.1.8
   D-Mannose 6-phosphate <-> D-Fructose 6-phosphate  (cytoplasm)
   Genes: BN3795_RS12720

8. D-Fructose-6-phosphate D-erythrose-4-phosphate-lyase, EC 4.1.2.22
   D-Fructose 6-phosphate + phosphate -> Acetyl phosphate + D-Erythrose 4-phosphate + H2O  (cytoplasm)
   Genes: BN3795_RS07905

9. mannitol-1-phosphate 5-dehydrogenase, EC 1.1.1.17
   D-Mannitol 1-phosphate + NAD+ <-> D-Fructose 6-phosphate + H+ + NADH  (cytoplasm)
   Genes: BN3795_RS10575

10. Alpha-galactosidase (EC 3.2.1.22)
   H2O + mannotriose (beta-1,4) <-> D-Galactose + Melibiose  (cytoplasm)
   Genes: BN3795_RS06865 or BN3795_RS19120 or BN3795_RS19015 or BN3795_RS23055 or BN3795_RS11185 or BN3795_RS18235

11. L-rhamnose isomerase, EC 5.3.1.14
   L-Rhamnose <-> L-Rhamnulose  (cytoplasm)
   Genes: BN3795_RS11440

12. rhamnulokinase, EC 2.7.1.5
   ATP + L-Rhamnulose -> ADP + H+ + L-Rhamnulose 1-phosphate  (cytoplasm)
   Genes: BN3795_RS11435 or BN3795_RS11395

13. D-Sorbitol Dehydrogenase (D-Fructose Producing), EC 1.1.1.14, 1.1.1.15
   NAD+ + D-glucitol -> D-Fructose + H+ + NADH  (cytoplasm)
   Genes: BN3795_RS10130

14. Hexokinase (D-Fructose:ATP), EC 2.7.1.1, 2.7.1.4
   ATP + D-Fructose -> ADP + D-Fructose 6-phosphate + H+  (cytoplasm)
   Genes: BN3795_RS04215 or BN3795_RS11100 or BN3795_RS11170 or BN3795_RS11895 or BN3795_RS20510 or BN3795_RS08215

15. xylose isomerase, EC 5.3.1.5
   D-glucose <-> D-Fructose  (cytoplasm)
   Genes: BN3795_RS01590

Subsystem: Fructose and mannose metabolism